# Multi-process regulation > circadian clock system > light-dependent circadian clock regulator (XCT)

Organism: Setaria italica
Source: MapMan bin assignment (PLAZA 5.0)

Genes assigned to this bin (1):
- Seita.2G288400

Identifier: 27.1.9
Parent bin: Multi-process regulation > circadian clock system
